One subsystem of AGORA2 Lactobacillus camelliae DSM 22697 JCM 13995, a genome-scale metabolic model of Lactobacillus camelliae DSM 22697 JCM 13995, version 2.01: 128 reactions and 69 genes.
Reactions are grouped by the subsystem they have in other AGORA2 strains.

- 1,2-Diacyl-sn-glycerol (dioctadecanoyl, n-C18:0) [extracellular] -> 1,2-Diacyl-sn-glycerol (dioctadecanoyl, n-C18:0) [cytoplasm]. 1,2 diacylglycerol transport (extracellular to cytoplasm, n-C18:0), no gene assigned.
- 4-hydroxybenzoate [extracellular] + H+ [extracellular] <-> 4-hydroxybenzoate [cytoplasm] + H+ [cytoplasm]. 4-Hydroxybenzoate transport via proton symport, no gene assigned.
- N-acetyl-D-glucosamine [extracellular] + Phosphoenolpyruvate [cytoplasm] -> N-acetyl-D-glucosamine 6-phosphate(2-) [cytoplasm] + Pyruvate [cytoplasm]. N-Acetyl-D-glucosamine transport via PEP:Pyr PTS (EC 2.7.1.69), encoded by unknown genes and JCM13995_RS10750 and unknown gene.
- L-alanyl-L-aspartate [extracellular] + ATP [cytoplasm] + H2O [cytoplasm] -> ADP [cytoplasm] + L-alanyl-L-aspartate [cytoplasm] + H+ [cytoplasm] + phosphate [cytoplasm]. L-alanyl-L-aspartate transport via ABC system, encoded by JCM13995_RS04595 or JCM13995_RS04590.
- L-alanyl-L-glutamine [extracellular] + ATP [cytoplasm] + H2O [cytoplasm] -> ADP [cytoplasm] + L-alanyl-L-glutamine [cytoplasm] + H+ [cytoplasm] + phosphate [cytoplasm]. L-alanyl-L-glutamine transport via ABC system, encoded by JCM13995_RS04595 or JCM13995_RS04590.
- L-alanyl-L-glutamate [extracellular] + ATP [cytoplasm] + H2O [cytoplasm] -> ADP [cytoplasm] + L-alanyl-L-glutamate [cytoplasm] + H+ [cytoplasm] + phosphate [cytoplasm]. L-alanyl-L-glutamate transport via ABC system, encoded by JCM13995_RS04595 or JCM13995_RS04590.
- L-alanylglycine [extracellular] + ATP [cytoplasm] + H2O [cytoplasm] -> ADP [cytoplasm] + L-alanylglycine [cytoplasm] + H+ [cytoplasm] + phosphate [cytoplasm]. L-alanylglycine transport via ABC system, encoded by JCM13995_RS04595 or JCM13995_RS04590.
- L-alanyl-L-histidine [extracellular] + ATP [cytoplasm] + H2O [cytoplasm] -> ADP [cytoplasm] + L-alanyl-L-histidine [cytoplasm] + H+ [cytoplasm] + phosphate [cytoplasm]. L-alanyl-L-histidine transport via ABC system, encoded by JCM13995_RS04595 or JCM13995_RS04590.
- L-alanyl-L-leucine [extracellular] + ATP [cytoplasm] + H2O [cytoplasm] -> ADP [cytoplasm] + L-alanyl-L-leucine [cytoplasm] + H+ [cytoplasm] + phosphate [cytoplasm]. L-alanyl-L-leucine transport via ABC system, encoded by JCM13995_RS04595 or JCM13995_RS04590.
- L-alanyl-L-threonine [extracellular] + ATP [cytoplasm] + H2O [cytoplasm] -> ADP [cytoplasm] + L-alanyl-L-threonine [cytoplasm] + H+ [cytoplasm] + phosphate [cytoplasm]. L-alanyl-L-threonine transport via ABC system, encoded by JCM13995_RS04595 or JCM13995_RS04590.
- S-Adenosyl-L-methionine [extracellular] + H+ [extracellular] -> S-Adenosyl-L-methionine [cytoplasm] + H+ [cytoplasm]. S-adenosyl-L-methionine transport in via proton symport, no gene assigned.
- Arbutin [extracellular] + Phosphoenolpyruvate [cytoplasm] -> Arbutin 6-phosphate [cytoplasm] + Pyruvate [cytoplasm]. arbutin transport via PEP:Pyr PTS, encoded by JCM13995_RS10750 and JCM13995_RS09185 and unknown gene and JCM13995_RS09185 and JCM13995_RS09185.
- L-arabinose [extracellular] + ATP [cytoplasm] + H2O [cytoplasm] -> ADP [cytoplasm] + L-arabinose [cytoplasm] + H+ [cytoplasm] + phosphate [cytoplasm]. L-arabinose transport via ABC system (EC 3.6.3.17), encoded by JCM13995_RS06940 or JCM13995_RS13215.
- L-arginine [extracellular] + H+ [extracellular] -> L-arginine [cytoplasm] + H+ [cytoplasm]. L arginine transport in via proton symport, no gene assigned.
- L-asparagine [extracellular] + H+ [extracellular] <-> L-asparagine [cytoplasm] + H+ [cytoplasm]. L-asparagine reversible transport via proton symport, no gene assigned.
- L-aspartate [extracellular] + H+ [extracellular] <-> L-aspartate [cytoplasm] + H+ [cytoplasm]. L-aspartate reversible transport via proton symport, no gene assigned.
- ATP [cytoplasm] + butanesulfonate [extracellular] + H2O [cytoplasm] -> ADP [cytoplasm] + butanesulfonate [cytoplasm] + H+ [cytoplasm] + phosphate [cytoplasm]. butanesulfonate transport via ABC system, encoded by JCM13995_RS03210 and unknown gene and JCM13995_RS03215.
- calcium(2+) [extracellular] + H+ [cytoplasm] -> calcium(2+) [cytoplasm] + H+ [extracellular]. Calcium transport via proton antiport, irreversible, no gene assigned.
- ATP [cytoplasm] + Cadmium [cytoplasm] + H2O [cytoplasm] -> ADP [cytoplasm] + Cadmium [extracellular] + H+ [cytoplasm] + phosphate [cytoplasm]. cadmium transport out via ABC system (EC 3.6.3.3, 3.6.3.46), encoded by JCM13995_RS00325 or JCM13995_RS03945.
- Cadmium [cytoplasm] + H+ [extracellular] + potassium [extracellular] <-> Cadmium [extracellular] + H+ [cytoplasm] + potassium [cytoplasm]. cadmium transport out via antiport, reversible, encoded by JCM13995_RS01905.
- potassium [extracellular] <-> potassium [cytoplasm]. potassium transport via uniport reversible (facilitated diffusion), no gene assigned.
- H+ [extracellular] + potassium [cytoplasm] -> H+ [cytoplasm] + potassium [extracellular]. potassium proton antiporter irreversible, encoded by JCM13995_RS00405 or JCM13995_RS00400.
- H+ [extracellular] + potassium [extracellular] + Zinc [cytoplasm] <-> H+ [cytoplasm] + potassium [cytoplasm] + Zinc [extracellular]. Zinc transport out via antiport, encoded by JCM13995_RS01905.
- ATP [cytoplasm] + H2O [cytoplasm] + Zinc [extracellular] -> ADP [cytoplasm] + H+ [cytoplasm] + phosphate [cytoplasm] + Zinc [cytoplasm]. zinc transport via ABC system (EC 3.6.3.5), encoded by unknown genes and JCM13995_RS12510.
- cellobiose [extracellular] + Phosphoenolpyruvate [cytoplasm] -> 6-Phospho-beta-D-glucosyl-(1,4)-D-glucose [cytoplasm] + Pyruvate [cytoplasm]. cellobiose transport via PEPPyr PTS, encoded by ((JCM13995_RS09160 or JCM13995_RS08140 or JCM13995_RS07345 or JCM13995_RS08650 or JCM13995_RS06885 or JCM13995_RS08500 or JCM13995_RS05890 or JCM13995_RS12680 or JCM13995_RS01145) and (JCM13995_RS07760 or JCM13995_RS05905 or JCM13995_RS00340)) or JCM13995_RS00335.
- ATP [cytoplasm] + L-cysteinylglycine [extracellular] + H2O [cytoplasm] -> ADP [cytoplasm] + L-cysteinylglycine [cytoplasm] + H+ [cytoplasm] + phosphate [cytoplasm]. L-cysteinylglycine transport via ABC system, encoded by JCM13995_RS04595 or JCM13995_RS04590.
- ATP [cytoplasm] + Choline [extracellular] + H2O [cytoplasm] -> ADP [cytoplasm] + Choline [cytoplasm] + H+ [cytoplasm] + phosphate [cytoplasm]. choline transport via ABC system, encoded by unknown gene and JCM13995_RS03120 and unknown genes.
- ATP [cytoplasm] + Choline sulfate [extracellular] + H2O [cytoplasm] -> ADP [cytoplasm] + Choline sulfate [cytoplasm] + H+ [cytoplasm] + phosphate [cytoplasm]. Choline ABC transport, encoded by unknown genes and JCM13995_RS03120 and unknown gene.
- CO2 [extracellular] <-> CO2 [cytoplasm]. CO2 Transporter via Diffusion, no gene assigned.
- Co2+ [cytoplasm] <-> Co2+ [extracellular]. cobalt transport in/out via permease (no H+), encoded by JCM13995_RS04690 or JCM13995_RS09650.
- ATP [cytoplasm] + L-Carnitine [extracellular] + H2O [cytoplasm] -> ADP [cytoplasm] + L-Carnitine [cytoplasm] + H+ [cytoplasm] + phosphate [cytoplasm]. L-carnitine transport via ABC system, encoded by unknown genes and JCM13995_RS03120 and unknown gene.
- L-cysteine [extracellular] + H+ [extracellular] <-> L-cysteine [cytoplasm] + H+ [cytoplasm]. L-cysteine reversible transport via proton symport, no gene assigned.
- Cytidine [extracellular] + H+ [extracellular] <-> Cytidine [cytoplasm] + H+ [cytoplasm]. Cytidine Transport in via Proton Symport, Reversible, no gene assigned.
- meso-2,6-Diaminoheptanedioate [extracellular] + ATP [cytoplasm] + H2O [cytoplasm] -> meso-2,6-Diaminoheptanedioate [cytoplasm] + ADP [cytoplasm] + H+ [cytoplasm] + phosphate [cytoplasm]. M-diaminopimelic acid ABC transport, no gene assigned.
- ATP [cytoplasm] + Dextrin [extracellular] + H2O [cytoplasm] -> ADP [cytoplasm] + Dextrin [cytoplasm] + H+ [cytoplasm] + phosphate [cytoplasm]. Dextrin uptake via ABC transporter, no gene assigned.
- ATP [cytoplasm] + 2-deoxy-D-ribose [extracellular] + H2O [cytoplasm] -> ADP [cytoplasm] + 2-deoxy-D-ribose [cytoplasm] + H+ [cytoplasm] + phosphate [cytoplasm]. Deoxyribose transport via ABC system, encoded by unknown genes and JCM13995_RS06550 and JCM13995_RS06555.
- ATP [cytoplasm] + ethanesulfonate [extracellular] + H2O [cytoplasm] -> ADP [cytoplasm] + ethanesulfonate [cytoplasm] + H+ [cytoplasm] + phosphate [cytoplasm]. ethanesulfonate transport via ABC system, encoded by JCM13995_RS03210 and unknown gene and JCM13995_RS03215.
- ATP [cytoplasm] + Fe2+ [extracellular] + H2O [cytoplasm] -> ADP [cytoplasm] + Fe2+ [cytoplasm] + H+ [cytoplasm] + phosphate [cytoplasm]. iron (II) transport via ABC system, no gene assigned.
- ATP [cytoplasm] + Fe3+ [extracellular] + H2O [cytoplasm] -> ADP [cytoplasm] + Fe3+ [cytoplasm] + H+ [cytoplasm] + phosphate [cytoplasm]. iron (III) transport via ABC system (EC 3.6.3.30), no gene assigned.
- Folate [extracellular] + H+ [extracellular] <-> Folate [cytoplasm] + H+ [cytoplasm]. Folate Transport via Proton Symport, no gene assigned.
- D-Fructose [extracellular] + Phosphoenolpyruvate [cytoplasm] -> D-Fructose 1-phosphate [cytoplasm] + Pyruvate [cytoplasm]. D-fructose transport via PEP:Pyr PTS, encoded by JCM13995_RS13270 and JCM13995_RS13270 and JCM13995_RS10750 and JCM13995_RS13270 and unknown gene.
- galactitol [extracellular] + Phosphoenolpyruvate [cytoplasm] -> Galactitol 1-phosphate [cytoplasm] + Pyruvate [cytoplasm]. Galactitol transport via PEP:Pyr PTS, encoded by unknown genes and JCM13995_RS10750 and unknown gene.
- ATP [cytoplasm] + D-Galactose [extracellular] + H2O [cytoplasm] -> ADP [cytoplasm] + D-Galactose [cytoplasm] + H+ [cytoplasm] + phosphate [cytoplasm]. D-galactose transport via ABC system (EC 3.6.3.17), encoded by (JCM13995_RS13705 or JCM13995_RS05220) and unknown genes.
- D-Glucosamine [extracellular] + Phosphoenolpyruvate [cytoplasm] -> D-Glucosamine 6-phosphate [cytoplasm] + Pyruvate [cytoplasm]. D-glucosamine transport via PEP:Pyr PTS, encoded by unknown gene and JCM13995_RS10750.
- ATP [cytoplasm] + D-glucose [extracellular] + H2O [cytoplasm] -> ADP [cytoplasm] + D-glucose [cytoplasm] + H+ [cytoplasm] + phosphate [cytoplasm]. D-glucose transport via ABC system (EC 3.6.3.17), encoded by JCM13995_RS06940 or JCM13995_RS13215.
- D-glucose [extracellular] + Phosphoenolpyruvate [cytoplasm] -> D-Glucose 6-phosphate [cytoplasm] + Pyruvate [cytoplasm]. D-glucose transport via PEP:Pyr PTS, encoded by JCM13995_RS10750 and unknown genes.
- ATP [cytoplasm] + L-glutamine [extracellular] + H2O [cytoplasm] -> ADP [cytoplasm] + L-glutamine [cytoplasm] + H+ [cytoplasm] + phosphate [cytoplasm]. L-glutamine transport via ABC system (EC 3.6.3.21), encoded by JCM13995_RS01035 and JCM13995_RS01025 and unknown gene.
- ATP [cytoplasm] + Glycyl-L-asparagine [extracellular] + H2O [cytoplasm] -> ADP [cytoplasm] + Glycyl-L-asparagine [cytoplasm] + H+ [cytoplasm] + phosphate [cytoplasm]. Glycyl-L-asparagine transport via ABC system, encoded by JCM13995_RS04595 or JCM13995_RS04590.
- ATP [cytoplasm] + Glycyl-L-aspartate [extracellular] + H2O [cytoplasm] -> ADP [cytoplasm] + Glycyl-L-aspartate [cytoplasm] + H+ [cytoplasm] + phosphate [cytoplasm]. Glycyl-L-aspartate transport via ABC system, encoded by JCM13995_RS04595 or JCM13995_RS04590.
- ATP [cytoplasm] + glycine betaine [extracellular] + H2O [cytoplasm] -> ADP [cytoplasm] + glycine betaine [cytoplasm] + H+ [cytoplasm] + phosphate [cytoplasm]. Glycine betaine transport via ABC system, encoded by JCM13995_RS10415 or JCM13995_RS10420.
- ATP [cytoplasm] + Gly-Cys [extracellular] + H2O [cytoplasm] -> ADP [cytoplasm] + Gly-Cys [cytoplasm] + H+ [cytoplasm] + phosphate [cytoplasm]. Gly-Cys ABC transporter, encoded by JCM13995_RS04595 or JCM13995_RS04590.
- Glycerol [cytoplasm] <-> Glycerol [extracellular]. Glycerol Transport via Channel, encoded by JCM13995_RS09855.
- ATP [cytoplasm] + Glycyl-L-glutamine [extracellular] + H2O [cytoplasm] -> ADP [cytoplasm] + Glycyl-L-glutamine [cytoplasm] + H+ [cytoplasm] + phosphate [cytoplasm]. Glycyl-L-glutamine transport via ABC system, encoded by JCM13995_RS04595 or JCM13995_RS04590.
- ATP [cytoplasm] + Glycyl-L-glutamate [extracellular] + H2O [cytoplasm] -> ADP [cytoplasm] + Glycyl-L-glutamate [cytoplasm] + H+ [cytoplasm] + phosphate [cytoplasm]. Glycyl-L-glutamate transport via ABC system, encoded by JCM13995_RS04595 or JCM13995_RS04590.
- Glycylleucine [extracellular] + H+ [extracellular] -> Glycylleucine [cytoplasm] + H+ [cytoplasm]. Transport of Glycylleucine by the Apical Pept1 Amino Acid Transporters, encoded by JCM13995_RS04595 or JCM13995_RS04590.
- ATP [cytoplasm] + Glycyl-L-methionine [extracellular] + H2O [cytoplasm] -> ADP [cytoplasm] + Glycyl-L-methionine [cytoplasm] + H+ [cytoplasm] + phosphate [cytoplasm]. Glycyl-L-methionine transport via ABC system, encoded by JCM13995_RS04595 or JCM13995_RS04590.
- ATP [cytoplasm] + Glycylphenylalanine [extracellular] + H2O [cytoplasm] -> ADP [cytoplasm] + Glycylphenylalanine [cytoplasm] + H+ [cytoplasm] + phosphate [cytoplasm]. Glycyl-L-phenylalanine transport via ABC system, encoded by JCM13995_RS04595 or JCM13995_RS04590.
- ATP [cytoplasm] + Glycylproline [extracellular] + H2O [cytoplasm] -> ADP [cytoplasm] + Glycylproline [cytoplasm] + H+ [cytoplasm] + phosphate [cytoplasm]. Glycyl-L-proline transport via ABC system, encoded by JCM13995_RS04595 or JCM13995_RS04590.
- ATP [cytoplasm] + Glycyl-L-tyrosine [extracellular] + H2O [cytoplasm] -> ADP [cytoplasm] + Glycyl-L-tyrosine [cytoplasm] + H+ [cytoplasm] + phosphate [cytoplasm]. Glycyl-L-tyrosine transport via ABC system, encoded by JCM13995_RS04595 or JCM13995_RS04590.
- Oxidized glutathione [extracellular] -> Oxidized glutathione [cytoplasm]. oxidized glutathione irreversible uniport, no gene assigned.
- Guanine [extracellular] + H+ [extracellular] -> Guanine [cytoplasm] + H+ [cytoplasm]. guanine transport in via proton symport, no gene assigned.
- H2O [extracellular] <-> H2O [cytoplasm]. H2O Transport via Diffusion, no gene assigned.
- ATP [cytoplasm] + H2O [cytoplasm] + Protoheme [extracellular] -> ADP [cytoplasm] + H+ [cytoplasm] + Protoheme [cytoplasm] + phosphate [cytoplasm]. Heme transport via ABC system (EC 3.6.3.41), no gene assigned.
- ATP [cytoplasm] + H2O [cytoplasm] + hexanesulfonate [extracellular] -> ADP [cytoplasm] + H+ [cytoplasm] + hexanesulfonate [cytoplasm] + phosphate [cytoplasm]. hexanesulfonate transport via ABC system, encoded by JCM13995_RS03210 and JCM13995_RS03215 and unknown gene.
- ATP [cytoplasm] + H2O [cytoplasm] + Hg2+ [cytoplasm] -> ADP [cytoplasm] + H+ [cytoplasm] + Hg2+ [extracellular] + phosphate [cytoplasm]. Mercury (Hg+2) ABC transporter, encoded by JCM13995_RS00325 or JCM13995_RS03945.
- H+ [extracellular] + L-histidine [extracellular] <-> H+ [cytoplasm] + L-histidine [cytoplasm]. L-histidine reversible transport via proton symport, no gene assigned.
- Hypoxanthine [extracellular] <-> Hypoxanthine [cytoplasm]. Hypoxanthine Transport, encoded by JCM13995_RS09500.
- ATP [cytoplasm] + H2O [cytoplasm] + L-isoleucine [extracellular] -> ADP [cytoplasm] + H+ [cytoplasm] + L-isoleucine [cytoplasm] + phosphate [cytoplasm]. L-isoleucine transport via ABC system, encoded by JCM13995_RS06895 or JCM13995_RS06905 or JCM13995_RS06910.
- ATP [cytoplasm] + H2O [cytoplasm] + Isethionic acid [extracellular] -> ADP [cytoplasm] + H+ [cytoplasm] + Isethionic acid [cytoplasm] + phosphate [cytoplasm]. isethionate transport via ABC system, encoded by JCM13995_RS03210 and unknown gene and JCM13995_RS03215.
- L-cysteate(1-) [extracellular] + ATP [cytoplasm] + H2O [cytoplasm] -> L-cysteate(1-) [cytoplasm] + ADP [cytoplasm] + H+ [cytoplasm] + phosphate [cytoplasm]. L-cysteate transport via ABC system, encoded by JCM13995_RS03210 and unknown gene and JCM13995_RS03215.
- ATP [cytoplasm] + H2O [cytoplasm] + L-leucine [extracellular] -> ADP [cytoplasm] + H+ [cytoplasm] + L-leucine [cytoplasm] + phosphate [cytoplasm]. L-leucine transport via ABC system, encoded by JCM13995_RS06895 or JCM13995_RS06905 or JCM13995_RS06910 or JCM13995_RS06915.
- H+ [extracellular] + L-lysine [extracellular] <-> H+ [cytoplasm] + L-lysine [cytoplasm]. L-lysine reversible transport via proton symport, encoded by JCM13995_RS07060.
- H+ [extracellular] + L-lactate [extracellular] <-> H+ [cytoplasm] + L-lactate [cytoplasm]. L-Lactate Reversible Transport via Proton Symport, no gene assigned.
- ATP [cytoplasm] + H2O [cytoplasm] + Maltohexaose [extracellular] -> ADP [cytoplasm] + H+ [cytoplasm] + Maltohexaose [cytoplasm] + phosphate [cytoplasm]. maltohexaose transport via ABC system, encoded by JCM13995_RS05945 or JCM13995_RS06925 or JCM13995_RS06935.
- ATP [cytoplasm] + H2O [cytoplasm] + maltotriose [extracellular] -> ADP [cytoplasm] + H+ [cytoplasm] + maltotriose [cytoplasm] + phosphate [cytoplasm]. Maltotriose transport via ABC system (EC 3.6.3), encoded by unknown gene and (JCM13995_RS05945 or JCM13995_RS06925) and unknown gene and JCM13995_RS06935.
- ATP [cytoplasm] + H2O [cytoplasm] + Maltose [extracellular] -> ADP [cytoplasm] + H+ [cytoplasm] + Maltose [cytoplasm] + phosphate [cytoplasm]. maltose transport via ABC system (EC 3.6.3.19), encoded by JCM13995_RS06940 or JCM13995_RS13215 or ((JCM13995_RS06925 or JCM13995_RS05945) and unknown gene and JCM13995_RS06935).
- Maltose [extracellular] + Phosphoenolpyruvate [cytoplasm] -> Maltose 6-phosphate [cytoplasm] + Pyruvate [cytoplasm]. maltose transport via PEP:Pyr PTS, encoded by JCM13995_RS10750 and unknown genes.
- D-Mannose [extracellular] + Phosphoenolpyruvate [cytoplasm] -> D-Mannose 6-phosphate [cytoplasm] + Pyruvate [cytoplasm]. D-mannose transport via PEP:Pyr PTS, encoded by JCM13995_RS07860 or JCM13995_RS12220 or JCM13995_RS07855 or JCM13995_RS11320 or JCM13995_RS03885 or (JCM13995_RS10750 and unknown genes and (JCM13995_RS07850 or JCM13995_RS03880 or JCM13995_RS11330)).
- ATP [cytoplasm] + H2O [cytoplasm] + L-methionyl-L-alanine [extracellular] -> ADP [cytoplasm] + H+ [cytoplasm] + L-methionyl-L-alanine [cytoplasm] + phosphate [cytoplasm]. L-methionyl-L-alanine transport via ABC system, encoded by JCM13995_RS04595 or JCM13995_RS04590.
- ATP [cytoplasm] + H2O [cytoplasm] + D-Methionine [extracellular] -> ADP [cytoplasm] + H+ [cytoplasm] + D-Methionine [cytoplasm] + phosphate [cytoplasm]. D-methionine transport via ABC system, encoded by JCM13995_RS02260 and unknown gene and JCM13995_RS02270.
- ATP [cytoplasm] + H2O [cytoplasm] + L-Methionine Sulfoxide [extracellular] -> ADP [cytoplasm] + H+ [cytoplasm] + L-Methionine Sulfoxide [cytoplasm] + phosphate [cytoplasm]. L-methionine S-oxide transport via ABC system, encoded by unknown gene and JCM13995_RS02270 and JCM13995_RS02260.
- ATP [cytoplasm] + H2O [cytoplasm] + L-methionine-R-sulfoxide [extracellular] -> ADP [cytoplasm] + H+ [cytoplasm] + L-methionine-R-sulfoxide [cytoplasm] + phosphate [cytoplasm]. L-methionine R-oxide transport via ABC system, encoded by JCM13995_RS02260 and unknown gene and JCM13995_RS02270.
- ATP [cytoplasm] + H2O [cytoplasm] + L-methionine [extracellular] -> ADP [cytoplasm] + H+ [cytoplasm] + L-methionine [cytoplasm] + phosphate [cytoplasm]. L-methionine transport via ABC system, encoded by JCM13995_RS02260 and unknown gene and JCM13995_RS02270.
- Menaquinone 7 [extracellular] -> Menaquinone 7 [cytoplasm]. Menaquinone secretion (menaquinone 7), no gene assigned.
- D-Mannitol [extracellular] + Phosphoenolpyruvate [cytoplasm] -> D-Mannitol 1-phosphate [cytoplasm] + Pyruvate [cytoplasm]. mannitol transport via PEP:Pyr PTS, encoded by unknown genes and JCM13995_RS10750.
- ATP [cytoplasm] + H2O [cytoplasm] + Mn2+ [extracellular] -> ADP [cytoplasm] + H+ [cytoplasm] + Mn2+ [cytoplasm] + phosphate [cytoplasm]. manganese transport via ABC system (EC 3.6.3.35), encoded by JCM13995_RS07500 and unknown gene and JCM13995_RS07505 and unknown gene.
- H+ [extracellular] + Mn2+ [extracellular] -> H+ [cytoplasm] + Mn2+ [cytoplasm]. manganese transport in via proton symport, encoded by JCM13995_RS07670.
- ATP [cytoplasm] + H2O [cytoplasm] + 3-(n-Morpholino)Propanesulfonic Acid [extracellular] -> ADP [cytoplasm] + H+ [cytoplasm] + 3-(n-Morpholino)Propanesulfonic Acid [cytoplasm] + phosphate [cytoplasm]. MOPS transport via ABC system, encoded by unknown gene and JCM13995_RS03215 and JCM13995_RS03210.
- ATP [cytoplasm] + H2O [cytoplasm] + methanesulfonate [extracellular] -> ADP [cytoplasm] + H+ [cytoplasm] + methanesulfonate [cytoplasm] + phosphate [cytoplasm]. methanesulfonate transport via ABC system (periplasm), encoded by JCM13995_RS03215 and unknown gene and JCM13995_RS03210.
- Ammonium [extracellular] <-> Ammonium [cytoplasm]. Transport of Ammonium ion (EC 3.2.1.18), no gene assigned.
- ATP [cytoplasm] + H2O [cytoplasm] + Nitrate [extracellular] -> ADP [cytoplasm] + H+ [cytoplasm] + Nitrate [cytoplasm] + phosphate [cytoplasm]. nitrate transport via ABC system, encoded by JCM13995_RS03230.
- O2 [extracellular] -> O2 [cytoplasm]. O2 transport in via diffusion, no gene assigned.
- H+ [extracellular] + octadecanoate (n-C18:0) [extracellular] -> H+ [cytoplasm] + octadecanoate (n-C18:0) [cytoplasm]. Octadecanoate transport via proton symport, no gene assigned.
- octadecenoate (n-C18:1) [extracellular] <-> octadecenoate (n-C18:1) [cytoplasm]. Fatty Acid Transport via Diffusion, no gene assigned.
- ATP [cytoplasm] + H2O [cytoplasm] + Lead [cytoplasm] -> ADP [cytoplasm] + H+ [cytoplasm] + Lead [extracellular] + phosphate [cytoplasm]. Lead (Pb+2) ABC transporter, encoded by JCM13995_RS00325 or JCM13995_RS03945.
- H+ [extracellular] + L-phenylalanine [extracellular] <-> H+ [cytoplasm] + L-phenylalanine [cytoplasm]. L-phenylalanine reversible transport via proton symport, no gene assigned.
- ATP [cytoplasm] + H2O [cytoplasm] + phosphate [extracellular] -> ADP [cytoplasm] + H+ [cytoplasm] + 2 phosphate [cytoplasm]. phosphate transport via ABC system (EC 3.6.3.27), encoded by unknown gene and JCM13995_RS01305 and (JCM13995_RS01320 or JCM13995_RS01325) and unknown gene.
- Sodium [extracellular] + (R)-Pantothenate [extracellular] -> Sodium [cytoplasm] + (R)-Pantothenate [cytoplasm]. Pantothenate sodium symporter, no gene assigned.
- (R)-Pantothenate [extracellular] <-> (R)-Pantothenate [cytoplasm]. Transport of (R)-Pantothenate, no gene assigned.
- ATP [cytoplasm] + H2O [cytoplasm] + L-proline [extracellular] -> ADP [cytoplasm] + H+ [cytoplasm] + phosphate [cytoplasm] + L-proline [cytoplasm]. L-proline transport via ABC system, encoded by JCM13995_RS10415 or JCM13995_RS10420.
- ATP [cytoplasm] + H2O [cytoplasm] + Putrescine [extracellular] -> ADP [cytoplasm] + H+ [cytoplasm] + phosphate [cytoplasm] + Putrescine [cytoplasm]. Putrescine-ABC transport (EC 3.6.3.31), encoded by unknown genes and JCM13995_RS03440 and unknown genes and JCM13995_RS03450.
- H+ [extracellular] + Riboflavin [extracellular] <-> H+ [cytoplasm] + Riboflavin [cytoplasm]. riboflavin transport in via proton symport reversible, no gene assigned.
- Phosphoenolpyruvate [cytoplasm] + Salicin [extracellular] -> Pyruvate [cytoplasm] + Salicin 6-phosphate [cytoplasm]. salicin transport via PEP:Pyr PTS, encoded by JCM13995_RS09185 and JCM13995_RS09185 and JCM13995_RS10750 and JCM13995_RS09185 and unknown gene.
- Phosphoenolpyruvate [cytoplasm] + D-glucitol [extracellular] -> Pyruvate [cytoplasm] + D-Sorbitol 6-phosphate [cytoplasm]. D sorbitol transport via PEPPyr PTS, encoded by unknown gene and JCM13995_RS10750 and unknown genes.
- ATP [cytoplasm] + H2O [cytoplasm] + Siroheme [extracellular] -> ADP [cytoplasm] + H+ [cytoplasm] + phosphate [cytoplasm] + Siroheme [cytoplasm]. Siroheme transport via ABC system, no gene assigned.
- H+ [extracellular] + sulfate [extracellular] <-> H+ [cytoplasm] + sulfate [cytoplasm]. sulfate transport in via proton symport, no gene assigned.
- ATP [cytoplasm] + H2O [cytoplasm] + Spermidine [extracellular] -> ADP [cytoplasm] + H+ [cytoplasm] + phosphate [cytoplasm] + Spermidine [cytoplasm]. spermidine transport via ABC system (EC 3.6.3.31), encoded by JCM13995_RS03440 and JCM13995_RS03450 and unknown genes.
- H+ [extracellular] + Succinate [extracellular] <-> H+ [cytoplasm] + Succinate [cytoplasm]. succinate transport via proton symport, no gene assigned.
- Phosphoenolpyruvate [cytoplasm] + Sucrose [extracellular] -> Pyruvate [cytoplasm] + Sucrose 6-phosphate [cytoplasm]. sucrose transport via PEP:Pyr PTS (EC 2.7.1.69), encoded by unknown genes and JCM13995_RS10750.
- ATP [cytoplasm] + H2O [cytoplasm] + sulfoacetate [extracellular] -> ADP [cytoplasm] + H+ [cytoplasm] + phosphate [cytoplasm] + sulfoacetate [cytoplasm]. sulfoacetate transport via ABC system, encoded by unknown gene and JCM13995_RS03215 and JCM13995_RS03210.
- ATP [cytoplasm] + H2O [cytoplasm] + Taurine [extracellular] -> ADP [cytoplasm] + H+ [cytoplasm] + phosphate [cytoplasm] + Taurine [cytoplasm]. taurine transport via ABC system (EC 3.6.3.36), encoded by (unknown gene and JCM13995_RS03215 and JCM13995_RS03210) or JCM13995_RS03230.
- H+ [extracellular] + Thymidine [extracellular] <-> H+ [cytoplasm] + Thymidine [cytoplasm]. Thymidine Transport in via Proton Symport Reversible, no gene assigned.
- ATP [cytoplasm] + H2O [cytoplasm] + Thiamin [extracellular] -> ADP [cytoplasm] + H+ [cytoplasm] + phosphate [cytoplasm] + Thiamin [cytoplasm]. thiamine transport via ABC system, no gene assigned.
- H+ [extracellular] + L-threonine [extracellular] <-> H+ [cytoplasm] + L-threonine [cytoplasm]. L-threonine reversible transport via proton symport, no gene assigned.
- Phosphoenolpyruvate [cytoplasm] + Trehalose [extracellular] -> Pyruvate [cytoplasm] + alpha,alpha-Trehalose 6-phosphate [cytoplasm]. trehalose transport via PEP:Pyr PTS (EC 2.7.1.69), encoded by JCM13995_RS10750 and unknown genes.
- H+ [extracellular] + L-tryptophan [extracellular] <-> H+ [cytoplasm] + L-tryptophan [cytoplasm]. L-tryptophan reversible transport via proton symport, no gene assigned.
- H+ [extracellular] + L-tyrosine [extracellular] <-> H+ [cytoplasm] + L-tyrosine [cytoplasm]. L-tyrosine reversible transport via proton symport, no gene assigned.
- H+ [extracellular] + Uridine [extracellular] <-> H+ [cytoplasm] + Uridine [cytoplasm]. Uridine Transport in via Proton Symport Reversible, no gene assigned.
- ATP [cytoplasm] + H2O [cytoplasm] + L-valine [extracellular] -> ADP [cytoplasm] + H+ [cytoplasm] + phosphate [cytoplasm] + L-valine [cytoplasm]. L-valine transport via ABC system, encoded by JCM13995_RS06895 or JCM13995_RS06905 or JCM13995_RS06910.
- H+ [extracellular] + Xanthine [extracellular] -> H+ [cytoplasm] + Xanthine [cytoplasm]. xanthine transport in via proton symport, encoded by JCM13995_RS05565.
- ATP [cytoplasm] + H2O [cytoplasm] + aldehydo-D-xylose [extracellular] -> ADP [cytoplasm] + H+ [cytoplasm] + phosphate [cytoplasm] + aldehydo-D-xylose [cytoplasm]. D-xylose transport via ABC system, no gene assigned.
- Chloride [extracellular] <-> Chloride [cytoplasm]. Major Facilitator(MFS) TCDB:2.A.1.14.6, no gene assigned.
- ATP [cytoplasm] + Cu2+ [extracellular] + H2O [cytoplasm] -> ADP [cytoplasm] + Cu2+ [cytoplasm] + H+ [cytoplasm] + phosphate [cytoplasm]. Copper transport via ABC system (EC 3.6.3.4), encoded by JCM13995_RS03945 or JCM13995_RS00325.
- ATP [cytoplasm] + Cu2+ [cytoplasm] + H2O [cytoplasm] -> ADP [cytoplasm] + Cu2+ [extracellular] + H+ [cytoplasm] + phosphate [cytoplasm]. Copper export via ATPase (EC 3.6.3, 3.6.3.4), encoded by JCM13995_RS03945 or JCM13995_RS00325.
- ATP [cytoplasm] + H2O [cytoplasm] + magnesium [extracellular] -> ADP [cytoplasm] + H+ [cytoplasm] + magnesium [cytoplasm] + phosphate [cytoplasm]. magnesium transport via ABC system (EC 3.6.3.2), no gene assigned.
- magnesium [cytoplasm] <-> magnesium [extracellular]. magnesium transport in/out via permease (no H+), encoded by JCM13995_RS09650 or JCM13995_RS04690.
- ATP [cytoplasm] + H2O [cytoplasm] + D-ribose [cytoplasm] -> ADP [cytoplasm] + H+ [cytoplasm] + phosphate [cytoplasm] + D-ribose [extracellular]. D-ribose transport out via ABC system, encoded by JCM13995_RS06550 and unknown genes and JCM13995_RS06555.
- ATP [cytoplasm] + H2O [cytoplasm] + D-ribose [extracellular] -> ADP [cytoplasm] + H+ [cytoplasm] + phosphate [cytoplasm] + D-ribose [cytoplasm]. D-ribose transport via ABC system (EC 3.6.3.17), encoded by JCM13995_RS06555 and unknown genes and JCM13995_RS06550.

Subsystem: Transport, extracellular